Fatty acid biosynthesis in Salinimicrobium sediminis

Class: Lipid metabolism. Proteins placed by automatic annotation (unreviewed entries).

Member: beta-ketoacyl-[acyl-carrier-protein] synthase III (EC 2.3.1.180). Genes: fabH (SAMN06296241_0795, A0A285X3E5), fabH (SAMN06296241_2582, A0A285X6Q7)
  malonyl-[ACP] + acetyl-CoA + H(+) = 3-oxobutanoyl-[ACP] + CO2 + CoA [RHEA:12080]
Member: 3-oxoacyl-[acyl-carrier-protein] reductase (EC 1.1.1.100). Genes: SAMN06296241_1619 (A0A285X432)
  a (3R)-hydroxyacyl-[ACP] + NADP(+) = a 3-oxoacyl-[ACP] + NADPH + H(+) [RHEA:17397]
Member: beta-ketoacyl-[acyl-carrier-protein] synthase I (EC 2.3.1.41); beta-ketoacyl-[acyl-carrier-protein] synthase II (EC 2.3.1.179). Genes: SAMN06296241_0744 (A0A285X394)
  a fatty acyl-[ACP] + malonyl-[ACP] + H(+) = a 3-oxoacyl-[ACP] + holo-[ACP] + CO2 [RHEA:22836]
  (9Z)-hexadecenoyl-[ACP] + malonyl-[ACP] + H(+) = 3-oxo-(11Z)-octadecenoyl-[ACP] + holo-[ACP] + CO2 [RHEA:55040]
Other members. Genes: acpP (SAMN06296241_0745, A0A285X1M8), SAMN06296241_0794 (A0A285X1Q2)
